Betaine biosynthesis via choline pathway in Cyclopterus lumpus

Class: Amine and polyamine biosynthesis. Proteins placed by automatic annotation (unreviewed entries).

Sub-pathway: betaine aldehyde from choline (cytochrome c reductase route)
Step 1 of 1: choline dehydrogenase (EC 1.1.99.1). Genes: chdh (A0A8C3APA2)
  choline + A = betaine aldehyde + AH2 [RHEA:17433]
